Bostr.12302s0095 targets
Boechera stricta, PlantRegMap

Method: promoter scan with the factor's binding motif, no further support

Genes with the motif in their promoter (1205):
Bostr.1774s0017, Bostr.13129s0322, Bostr.28243s0005, Bostr.19424s1061, Bostr.25993s0006, Bostr.3359s0070, Bostr.29514s0049, Bostr.18473s0093, Bostr.7867s1193, Bostr.12659s0359, Bostr.10689s0129, Bostr.7867s0380, Bostr.30275s0471, Bostr.26675s0202, Bostr.20505s0085, Bostr.15774s0003, Bostr.2021s0066, Bostr.7867s1529, Bostr.7128s0551, Bostr.15654s0096, Bostr.26833s0109, Bostr.15697s0113, Bostr.13129s0136, Bostr.10273s0152, Bostr.29268s0006,
Bostr.7867s0472, Bostr.7128s0437, Bostr.19412s0005, Bostr.26833s0048, Bostr.26833s0080, Bostr.22157s0109, Bostr.7867s0962, Bostr.9081s0005, Bostr.7867s0451, Bostr.2570s0126, Bostr.10273s0138, Bostr.7200s0002, Bostr.13158s0350, Bostr.0556s0184, Bostr.25219s0383, Bostr.6864s0144, Bostr.1460s0095, Bostr.19424s0881, Bostr.7128s0345, Bostr.9638s0109, Bostr.1040s0015, Bostr.19424s1078, Bostr.20129s0389, Bostr.26675s0396, Bostr.26675s0237,
Bostr.2570s0156, Bostr.29827s0245, Bostr.7128s0003, Bostr.7867s0366, Bostr.3148s0082, Bostr.3148s0048, Bostr.7200s0061, Bostr.29981s0002, Bostr.1478s0001, Bostr.26833s0240, Bostr.7200s0057, Bostr.26675s0041, Bostr.13404s0004, Bostr.26959s0192, Bostr.26326s0101, Bostr.25219s0433, Bostr.7128s0137, Bostr.25463s0301, Bostr.2570s0020, Bostr.20129s0495, Bostr.29827s0032, Bostr.29827s0038, Bostr.26326s0048, Bostr.22252s0154, Bostr.19424s0359,
Bostr.15774s0282, Bostr.6128s0002, Bostr.15774s0303, Bostr.26959s0081, Bostr.0116s0001, Bostr.7867s0941, Bostr.0556s0431, Bostr.0568s0453, Bostr.23794s0145, Bostr.2618s0025, Bostr.10273s0206, Bostr.3279s0013, Bostr.7128s0567, Bostr.14547s0031, Bostr.2902s0283, Bostr.25463s0281, Bostr.6758s0035, Bostr.20129s0118, Bostr.2128s0081, Bostr.26675s0141, Bostr.7867s1415, Bostr.13671s0027, Bostr.18351s0262, Bostr.15774s0329, Bostr.19424s0953,
Bostr.7867s1029, Bostr.13671s0452, Bostr.7867s1394, Bostr.10273s0171, Bostr.26675s0084, Bostr.13129s0338, Bostr.24513s0145, Bostr.22252s0173, Bostr.6251s0052, Bostr.2128s0069, Bostr.12302s0133, Bostr.25993s0076, Bostr.14547s0005, Bostr.30275s0342, Bostr.7200s0044, Bostr.5022s0133, Bostr.13129s0074, Bostr.13671s0176, Bostr.15774s0083, Bostr.30222s0001, Bostr.27991s0035, Bostr.0556s0098, Bostr.23794s0758, Bostr.9638s0111, Bostr.0124s0157,
Bostr.26959s0318, Bostr.15697s0439, Bostr.25219s0262, Bostr.23794s0380, Bostr.12302s0154, Bostr.13671s0255, Bostr.2392s0058, Bostr.15697s0184, Bostr.30275s0056, Bostr.7867s0915, Bostr.1460s0157, Bostr.1040s0014, Bostr.7200s0192, Bostr.3288s0147, Bostr.18351s0437, Bostr.15774s0331, Bostr.1460s0110, Bostr.6251s0174, Bostr.26833s0407, Bostr.25463s0044, Bostr.20129s0004, Bostr.19272s0002, Bostr.22252s0295, Bostr.29223s0163, Bostr.15774s0205,
Bostr.0124s0062, Bostr.0556s0591, Bostr.26675s0239, Bostr.26959s0118, Bostr.13129s0189, Bostr.2570s0063, Bostr.22252s0191, Bostr.23794s0719, Bostr.2902s0321, Bostr.7200s0174, Bostr.7867s0966, Bostr.25463s0243, Bostr.0556s0104, Bostr.11793s0091, Bostr.27895s0109, Bostr.19424s1124, Bostr.20505s0065, Bostr.21515s0001, Bostr.26675s0318, Bostr.0556s0203, Bostr.5325s0140, Bostr.25463s0043, Bostr.13839s0002, Bostr.15774s0183, Bostr.18351s0139,
Bostr.7867s0981, Bostr.30275s0174, Bostr.0568s0131, Bostr.13083s0056, Bostr.22252s0322, Bostr.22252s0123, Bostr.26675s0379, Bostr.25542s0180, Bostr.18351s0377, Bostr.10479s0001, Bostr.7867s0818, Bostr.15654s0011, Bostr.13083s0039, Bostr.13175s0016, Bostr.26326s0132, Bostr.5022s0115, Bostr.0556s0169, Bostr.18473s0175, Bostr.18351s0308, Bostr.28625s0198, Bostr.24513s0004, Bostr.7305s0024, Bostr.25219s0162, Bostr.23794s0036, Bostr.20910s0008,
Bostr.6192s0009, Bostr.13129s0481, Bostr.29514s0021, Bostr.24513s0148, Bostr.18473s0231, Bostr.0597s0070, Bostr.20129s0212, Bostr.19424s0187, Bostr.6371s0001, Bostr.15654s0044, Bostr.7903s0005, Bostr.25375s0012, Bostr.7128s0040, Bostr.24513s0025, Bostr.6251s0003, Bostr.10273s0289, Bostr.3288s0179, Bostr.25219s0380, Bostr.7867s0814, Bostr.15697s0199, Bostr.19416s0004, Bostr.19424s0828, Bostr.12302s0030, Bostr.20505s0052, Bostr.18351s0109,
Bostr.0124s0176, Bostr.27991s0198, Bostr.14547s0023, Bostr.18351s0407, Bostr.8169s0018, Bostr.6864s0158, Bostr.8169s0052, Bostr.19424s0973, Bostr.0556s0380, Bostr.18351s0318, Bostr.24513s0056, Bostr.27895s0158, Bostr.30275s0132, Bostr.24399s0050, Bostr.3359s0057, Bostr.0556s0726, Bostr.0556s0740, Bostr.24513s0164, Bostr.5763s0053, Bostr.7200s0033, Bostr.25993s0136, Bostr.7128s0113, Bostr.3148s0115, Bostr.0556s0020, Bostr.25993s0432,
Bostr.20129s0337, Bostr.23794s0337, Bostr.7867s0129, Bostr.7867s0248, Bostr.30275s0148, Bostr.25542s0121, Bostr.26833s0872, Bostr.22685s0006, Bostr.5763s0025, Bostr.2902s0104, Bostr.14216s0003, Bostr.10064s0006, Bostr.26689s0001, Bostr.26326s0010, Bostr.18606s0001, Bostr.23794s0252, Bostr.7867s0807, Bostr.26326s0102, Bostr.13671s0344, Bostr.18351s0411, Bostr.11568s0024, Bostr.18473s0198, Bostr.26959s0061, Bostr.3359s0184, Bostr.13671s0343,
Bostr.13671s0306, Bostr.10689s0134, Bostr.20505s0157, Bostr.7867s0844, Bostr.25463s0065, Bostr.17584s0003, Bostr.2618s0024, Bostr.3148s0198, Bostr.6758s0045, Bostr.20903s0074, Bostr.0124s0091, Bostr.2128s0047, Bostr.13129s0009, Bostr.7867s1600, Bostr.13158s0004, Bostr.7867s1150, Bostr.26833s0394, Bostr.25463s0317, Bostr.20505s0088, Bostr.29827s0180, Bostr.3148s0201, Bostr.6864s0004, Bostr.7128s0159, Bostr.15697s0372, Bostr.19424s0296,
Bostr.26527s0344, Bostr.0556s0792, Bostr.17053s0001, Bostr.30275s0042, Bostr.25993s0556, Bostr.1040s0055, Bostr.10689s0098, Bostr.27991s0079, Bostr.2021s0057, Bostr.26675s0401, Bostr.25570s0006, Bostr.27895s0149, Bostr.27991s0028, Bostr.25570s0005, Bostr.26833s0943, Bostr.7365s0063, Bostr.26527s0453, Bostr.28243s0013, Bostr.22598s0003, Bostr.25219s0524, Bostr.12659s0072, Bostr.28625s0287, Bostr.7128s0562, Bostr.11793s0068, Bostr.17584s0023,
Bostr.19424s0786, Bostr.30057s0071, Bostr.26675s0446, Bostr.25993s0277, Bostr.25993s0578, Bostr.29505s0031, Bostr.7128s0547, Bostr.20505s0066, Bostr.13158s0126, Bostr.6251s0101, Bostr.11488s0001, Bostr.29044s0101, Bostr.15774s0121, Bostr.15654s0062, Bostr.15697s0193, Bostr.2199s0032, Bostr.13129s0372, Bostr.28243s0014, Bostr.11585s0001, Bostr.30057s0099, Bostr.13158s0097, Bostr.19424s0139, Bostr.13158s0287, Bostr.30275s0251, Bostr.28243s0041,
Bostr.22157s0063, Bostr.29223s0164, Bostr.26326s0021, Bostr.7128s0099, Bostr.19424s0880, Bostr.23794s0009, Bostr.7903s0100, Bostr.26959s0128, Bostr.15774s0269, Bostr.2983s0223, Bostr.26675s0069, Bostr.7867s1342, Bostr.15654s0092, Bostr.2570s0219, Bostr.28243s0044, Bostr.5022s0117, Bostr.24564s0001, Bostr.10273s0264, Bostr.5325s0051, Bostr.15697s0432, Bostr.29827s0151, Bostr.26675s0245, Bostr.3359s0044, Bostr.28830s0002, Bostr.19424s0833,
Bostr.29827s0202, Bostr.7867s0307, Bostr.0568s0576, Bostr.26675s0273, Bostr.2983s0142, Bostr.26833s0776, Bostr.0568s0063, Bostr.20129s0037, Bostr.19424s1077, Bostr.14419s0020, Bostr.23794s0313, Bostr.26527s0263, Bostr.0124s0081, Bostr.26527s0019, Bostr.12659s0028, Bostr.10199s0159, Bostr.13208s0034, Bostr.2570s0171, Bostr.2021s0014, Bostr.26959s0286, Bostr.10273s0276, Bostr.27895s0147, Bostr.27895s0152, Bostr.4824s0014, Bostr.22252s0184,
Bostr.29246s0018, Bostr.19559s0001, Bostr.19424s0012, Bostr.25219s0376, Bostr.6864s0241, Bostr.25993s0064, Bostr.10040s0255, Bostr.13671s0333, Bostr.7305s0023, Bostr.7867s0289, Bostr.6758s0046, Bostr.6758s0080, Bostr.22437s0001, Bostr.26675s0249, Bostr.0124s0080, Bostr.28794s0031, Bostr.7867s1294, Bostr.25993s0382, Bostr.2570s0004, Bostr.1460s0171, Bostr.7128s0131, Bostr.7903s0039, Bostr.7867s1406, Bostr.19424s0154, Bostr.7200s0185,
Bostr.6773s0007, Bostr.7305s0022, Bostr.25542s0170, Bostr.26959s0381, Bostr.10040s0276, Bostr.26959s0238, Bostr.26675s0168, Bostr.25463s0236, Bostr.17091s0001, Bostr.15774s0117, Bostr.25463s0265, Bostr.10689s0027, Bostr.24513s0014, Bostr.5022s0062, Bostr.18473s0206, Bostr.23997s0026, Bostr.18351s0223, Bostr.2902s0120, Bostr.13671s0385, Bostr.7903s0002, Bostr.7903s0017, Bostr.26833s0820, Bostr.7867s0511, Bostr.26833s0243, Bostr.11568s0031,
Bostr.26675s0058, Bostr.13129s0075, Bostr.25993s0029, Bostr.28883s0001, Bostr.6251s0002, Bostr.2570s0220, Bostr.13129s0368, Bostr.7867s0633, Bostr.14216s0004, Bostr.6758s0047, Bostr.10089s0006, Bostr.19046s0095, Bostr.25463s0076, Bostr.22157s0117, Bostr.29257s0001, Bostr.29044s0110, Bostr.26527s0115, Bostr.0568s0573, Bostr.15774s0051, Bostr.28794s0007, Bostr.15697s0191, Bostr.11793s0066, Bostr.19424s0356, Bostr.7867s0147, Bostr.3148s0139,
Bostr.5022s0034, Bostr.25219s0121, Bostr.13129s0071, Bostr.23794s0214, Bostr.26833s0282, Bostr.17775s0005, Bostr.26527s0239, Bostr.28830s0001, Bostr.15697s0170, Bostr.10399s0001, Bostr.26833s0951, Bostr.22252s0264, Bostr.29344s0002, Bostr.0568s0472, Bostr.13083s0005, Bostr.26959s0306, Bostr.13671s0180, Bostr.13671s0342, Bostr.18351s0126, Bostr.23794s0127, Bostr.28243s0067, Bostr.5022s0054, Bostr.25371s0001, Bostr.22157s0062, Bostr.7867s0729,
Bostr.0568s0518, Bostr.23794s0178, Bostr.3279s0017, Bostr.0568s0250, Bostr.25219s0074, Bostr.6758s0063, Bostr.28625s0270, Bostr.10273s0313, Bostr.4825s0002, Bostr.6251s0004, Bostr.7867s0786, Bostr.3640s0170, Bostr.6864s0052, Bostr.24513s0132, Bostr.7867s1528, Bostr.26675s0046, Bostr.7903s0038, Bostr.19424s0424, Bostr.7128s0114, Bostr.13158s0224, Bostr.29514s0015, Bostr.21132s0009, Bostr.28625s0149, Bostr.25463s0359, Bostr.23794s0811,
Bostr.9669s0001, Bostr.22252s0259, Bostr.7867s0616, Bostr.25219s0255, Bostr.2618s0065, Bostr.13129s0135, Bostr.12659s0085, Bostr.0568s0383, Bostr.25219s0118, Bostr.13671s0486, Bostr.7128s0694, Bostr.7128s0007, Bostr.18473s0334, Bostr.6864s0191, Bostr.26833s0247, Bostr.7867s0444, Bostr.11793s0119, Bostr.23794s0290, Bostr.15697s0443, Bostr.26833s0812, Bostr.12659s0152, Bostr.0597s0193, Bostr.13129s0143, Bostr.26833s0839, Bostr.7903s0096,
Bostr.29223s0025, Bostr.25993s0369, Bostr.3148s0125, Bostr.2128s0167, Bostr.25463s0375, Bostr.25542s0190, Bostr.7128s0081, Bostr.8819s0130, Bostr.26527s0296, Bostr.2902s0317, Bostr.0124s0082, Bostr.25463s0354, Bostr.7867s0207, Bostr.3877s0063, Bostr.3148s0271, Bostr.19424s0921, Bostr.27895s0057, Bostr.19424s0800, Bostr.2618s0044, Bostr.18351s0170, Bostr.7128s0132, Bostr.10273s0368, Bostr.23794s0224, Bostr.7128s0508, Bostr.2570s0022,
Bostr.23794s0487, Bostr.10040s0001, Bostr.25993s0063, Bostr.3359s0127, Bostr.15697s0260, Bostr.19424s0109, Bostr.0556s0197, Bostr.26326s0036, Bostr.0556s0668, Bostr.5224s0021, Bostr.26675s0070, Bostr.10040s0308, Bostr.13158s0127, Bostr.15774s0198, Bostr.18473s0332, Bostr.13158s0027, Bostr.6251s0131, Bostr.9600s0010, Bostr.22687s0001, Bostr.9638s0034, Bostr.15774s0284, Bostr.26833s0139, Bostr.15654s0012, Bostr.25453s0001, Bostr.18351s0245,
Bostr.3877s0007, Bostr.10199s0120, Bostr.13175s0072, Bostr.2021s0054, Bostr.26833s0570, Bostr.7128s0193, Bostr.21554s0013, Bostr.12302s0031, Bostr.26527s0060, Bostr.7867s1025, Bostr.0597s0191, Bostr.0556s0791, Bostr.30275s0481, Bostr.2570s0055, Bostr.29514s0020, Bostr.10058s0021, Bostr.9686s0016, Bostr.5325s0104, Bostr.15774s0223, Bostr.28625s0293, Bostr.26326s0139, Bostr.29827s0239, Bostr.2128s0104, Bostr.25219s0324, Bostr.1040s0076,
Bostr.7867s1067, Bostr.13671s0182, Bostr.3148s0097, Bostr.19046s0096, Bostr.26326s0069, Bostr.9017s0009, Bostr.7867s1522, Bostr.6251s0158, Bostr.3640s0016, Bostr.30275s0127, Bostr.28625s0255, Bostr.3877s0061, Bostr.25494s0031, Bostr.19424s0932, Bostr.18351s0321, Bostr.25463s0278, Bostr.5325s0114, Bostr.5022s0113, Bostr.0556s0475, Bostr.25542s0163, Bostr.7867s1563, Bostr.5325s0113, Bostr.7867s1028, Bostr.3359s0176, Bostr.26959s0401,
Bostr.26681s0001, Bostr.12302s0165, Bostr.7867s1343, Bostr.24513s0169, Bostr.0568s0548, Bostr.3288s0076, Bostr.29827s0127, Bostr.13671s0303, Bostr.21554s0014, Bostr.0124s0110, Bostr.7128s0469, Bostr.23794s0016, Bostr.2570s0025, Bostr.18351s0162, Bostr.16335s0052, Bostr.12302s0070, Bostr.7128s0476, Bostr.6864s0147, Bostr.14419s0064, Bostr.10689s0130, Bostr.6864s0217, Bostr.0568s0364, Bostr.1040s0040, Bostr.3279s0037, Bostr.6251s0162,
Bostr.0124s0150, Bostr.7867s0548, Bostr.24513s0220, Bostr.30057s0093, Bostr.10040s0238, Bostr.18308s0001, Bostr.6153s0001, Bostr.6864s0010, Bostr.27991s0039, Bostr.7522s0001, Bostr.30275s0469, Bostr.10199s0165, Bostr.0556s0787, Bostr.29827s0064, Bostr.25993s0521, Bostr.22157s0017, Bostr.30275s0150, Bostr.6251s0142, Bostr.2983s0177, Bostr.25542s0037, Bostr.26527s0434, Bostr.22157s0005, Bostr.17775s0032, Bostr.20505s0119, Bostr.26833s0444,
Bostr.27895s0169, Bostr.14547s0006, Bostr.30057s0025, Bostr.19424s1066, Bostr.13671s0305, Bostr.24399s0051, Bostr.0568s0182, Bostr.0568s0467, Bostr.2570s0067, Bostr.19046s0035, Bostr.12659s0257, Bostr.20903s0010, Bostr.12659s0332, Bostr.15697s0211, Bostr.17775s0029, Bostr.7128s0187, Bostr.15697s0312, Bostr.2570s0207, Bostr.28625s0256, Bostr.27991s0111, Bostr.29514s0062, Bostr.18975s0001, Bostr.18351s0387, Bostr.29827s0207, Bostr.18473s0055,
Bostr.7128s0380, Bostr.26833s0257, Bostr.2128s0040, Bostr.2128s0154, Bostr.0124s0138, Bostr.28625s0292, Bostr.26833s0371, Bostr.7867s0204, Bostr.20332s0005, Bostr.13671s0029, Bostr.7200s0170, Bostr.1460s0010, Bostr.13671s0003, Bostr.26833s0416, Bostr.27991s0012, Bostr.3148s0138, Bostr.2902s0119, Bostr.13129s0371, Bostr.30275s0425, Bostr.2983s0112, Bostr.20903s0192, Bostr.13208s0004, Bostr.6251s0168, Bostr.15774s0052, Bostr.10689s0120,
Bostr.10273s0072, Bostr.25375s0018, Bostr.17775s0027, Bostr.27895s0148, Bostr.2902s0200, Bostr.26675s0059, Bostr.0142s0003, Bostr.27991s0196, Bostr.7365s0047, Bostr.24513s0063, Bostr.7128s0496, Bostr.30275s0196, Bostr.29223s0034, Bostr.9638s0089, Bostr.20129s0169, Bostr.10273s0175, Bostr.6773s0006, Bostr.7200s0110, Bostr.19424s0052, Bostr.25993s0392, Bostr.10040s0298, Bostr.7867s0792, Bostr.7867s0883, Bostr.26959s0370, Bostr.20505s0175,
Bostr.7867s1260, Bostr.10199s0110, Bostr.18351s0379, Bostr.6300s0001, Bostr.2570s0032, Bostr.7867s0072, Bostr.24976s0001, Bostr.24399s0061, Bostr.10273s0467, Bostr.0568s0108, Bostr.2983s0125, Bostr.26833s0693, Bostr.27299s0001, Bostr.4575s0001, Bostr.24399s0026, Bostr.29827s0034, Bostr.7867s1639, Bostr.1460s0049, Bostr.6864s0018, Bostr.24399s0039, Bostr.7128s0395, Bostr.7200s0149, Bostr.7867s1514, Bostr.20129s0054, Bostr.3148s0122,
Bostr.1460s0060, Bostr.12659s0075, Bostr.5325s0010, Bostr.2902s0152, Bostr.6251s0157, Bostr.5252s0001, Bostr.4485s0001, Bostr.22252s0281, Bostr.2392s0057, Bostr.0568s0370, Bostr.0556s0317, Bostr.2199s0018, Bostr.0568s0359, Bostr.2128s0174, Bostr.22252s0047, Bostr.12659s0093, Bostr.7305s0038, Bostr.7903s0085, Bostr.25993s0306, Bostr.7128s0394, Bostr.7128s0383, Bostr.15774s0280, Bostr.1774s0007, Bostr.28625s0233, Bostr.12302s0071,
Bostr.24513s0211, Bostr.6251s0118, Bostr.22539s0003, Bostr.0597s0146, Bostr.25542s0016, Bostr.21554s0009, Bostr.13208s0021, Bostr.30275s0209, Bostr.2618s0035, Bostr.19424s0157, Bostr.13671s0206, Bostr.2570s0075, Bostr.29590s0001, Bostr.0556s0414, Bostr.7128s0328, Bostr.26326s0162, Bostr.26833s0108, Bostr.29223s0177, Bostr.18351s0386, Bostr.7867s1012, Bostr.13175s0012, Bostr.26675s0328, Bostr.19424s0273, Bostr.12302s0014, Bostr.3288s0077,
Bostr.13129s0208, Bostr.13175s0096, Bostr.7305s0073, Bostr.10180s0005, Bostr.23794s0772, Bostr.9638s0007, Bostr.3877s0002, Bostr.7128s0225, Bostr.15697s0257, Bostr.20129s0036, Bostr.26833s0797, Bostr.12587s0002, Bostr.26675s0140, Bostr.30275s0231, Bostr.7200s0062, Bostr.6864s0208, Bostr.2199s0014, Bostr.19412s0001, Bostr.25219s0157, Bostr.13671s0352, Bostr.10689s0076, Bostr.0597s0194, Bostr.26527s0310, Bostr.10199s0128, Bostr.7867s1581,
Bostr.7867s0152, Bostr.20129s0154, Bostr.23794s0688, Bostr.19424s0224, Bostr.7867s0652, Bostr.2570s0044, Bostr.27895s0080, Bostr.7867s0476, Bostr.18473s0089, Bostr.29827s0195, Bostr.22252s0156, Bostr.10273s0390, Bostr.26833s0166, Bostr.25463s0030, Bostr.5022s0156, Bostr.13129s0061, Bostr.10199s0079, Bostr.13671s0454, Bostr.26326s0125, Bostr.7867s1564, Bostr.13129s0479, Bostr.0556s0444, Bostr.13671s0304, Bostr.19236s0001, Bostr.23794s0553,
Bostr.26833s0974, Bostr.7128s0638, Bostr.5325s0047, Bostr.14419s0078, Bostr.7200s0029, Bostr.7867s1576, Bostr.26833s0217, Bostr.25219s0417, Bostr.26527s0407, Bostr.27991s0146, Bostr.18351s0342, Bostr.3148s0216, Bostr.26675s0095, Bostr.10273s0103, Bostr.11774s0005, Bostr.25993s0148, Bostr.6251s0120, Bostr.26959s0247, Bostr.6864s0025, Bostr.30275s0453, Bostr.29223s0005, Bostr.25463s0032, Bostr.23794s0278, Bostr.30275s0262, Bostr.0597s0189,
Bostr.29044s0090, Bostr.28625s0119, Bostr.13129s0157, Bostr.11793s0103, Bostr.25463s0353, Bostr.19424s0043, Bostr.29027s0002, Bostr.30275s0428, Bostr.8819s0101, Bostr.15697s0306, Bostr.3288s0138, Bostr.0556s0167, Bostr.0568s0061, Bostr.18351s0055, Bostr.5325s0043, Bostr.25993s0352, Bostr.15697s0293, Bostr.26833s0248, Bostr.11488s0006, Bostr.20129s0290, Bostr.10199s0011, Bostr.26326s0175, Bostr.1040s0011, Bostr.19424s0471, Bostr.26326s0156,
Bostr.2902s0290, Bostr.16335s0072, Bostr.18351s0319, Bostr.7128s0062, Bostr.6864s0005, Bostr.0568s0060, Bostr.0568s0230, Bostr.5022s0131, Bostr.0556s0118, Bostr.7128s0618, Bostr.13404s0039, Bostr.14419s0070, Bostr.30275s0069, Bostr.7903s0015, Bostr.29223s0031, Bostr.5325s0063, Bostr.7128s0238, Bostr.22252s0077, Bostr.15697s0326, Bostr.7867s0037, Bostr.7903s0026, Bostr.2570s0015, Bostr.21554s0018, Bostr.18473s0138, Bostr.13671s0183,
Bostr.7128s0413, Bostr.30275s0301, Bostr.9600s0048, Bostr.14018s0001, Bostr.29344s0009, Bostr.6864s0128, Bostr.28625s0128, Bostr.10040s0287, Bostr.7867s1378, Bostr.1460s0047, Bostr.20129s0415, Bostr.20129s0455, Bostr.13404s0081, Bostr.1774s0010, Bostr.25993s0354, Bostr.9345s0038, Bostr.26675s0352, Bostr.0597s0064, Bostr.22252s0342, Bostr.20505s0039, Bostr.19424s0575, Bostr.0597s0140, Bostr.26527s0408, Bostr.20821s0001, Bostr.18473s0322,
Bostr.19424s0311, Bostr.26326s0112, Bostr.13208s0060, Bostr.6864s0015, Bostr.7867s1093, Bostr.15697s0437, Bostr.27991s0163, Bostr.19424s0457, Bostr.30275s0470, Bostr.12302s0090, Bostr.30275s0098, Bostr.3127s0002, Bostr.13129s0356, Bostr.25219s0120, Bostr.19424s0127, Bostr.25542s0015, Bostr.0568s0297, Bostr.1460s0021, Bostr.6864s0267, Bostr.25463s0053, Bostr.5325s0146, Bostr.7128s0590, Bostr.27991s0161, Bostr.6251s0113, Bostr.13129s0257,
Bostr.25463s0062, Bostr.10273s0012, Bostr.2021s0087, Bostr.3148s0129, Bostr.2128s0023, Bostr.26833s0702, Bostr.22252s0218, Bostr.10273s0275, Bostr.10040s0098, Bostr.2983s0129, Bostr.0568s0073, Bostr.24399s0077, Bostr.5022s0106, Bostr.15774s0069, Bostr.13671s0265, Bostr.10273s0090, Bostr.18473s0317, Bostr.19424s0801, Bostr.28625s0187, Bostr.19424s0036, Bostr.13158s0078, Bostr.25463s0302, Bostr.26833s0222, Bostr.13671s0053, Bostr.18473s0060,
Bostr.0568s0137, Bostr.19424s0045, Bostr.7128s0440, Bostr.6864s0148, Bostr.0124s0067, Bostr.13129s0402, Bostr.26675s0004, Bostr.19424s0542, Bostr.26959s0413, Bostr.23794s0499, Bostr.7867s1440, Bostr.13129s0137, Bostr.2618s0043, Bostr.3717s0001, Bostr.0568s0166, Bostr.7128s0338, Bostr.23794s0360, Bostr.7200s0117, Bostr.25463s0088, Bostr.15774s0002, Bostr.0124s0066, Bostr.0697s0086, Bostr.18188s0001, Bostr.20910s0012, Bostr.2570s0188,
Bostr.19046s0037, Bostr.24513s0037, Bostr.27991s0217, Bostr.25993s0461, Bostr.26527s0222, Bostr.29827s0166, Bostr.8819s0105, Bostr.3877s0051, Bostr.26527s0006, Bostr.12302s0150, Bostr.0556s0718, Bostr.0568s0156, Bostr.7128s0514, Bostr.20129s0433, Bostr.10273s0205, Bostr.0556s0154, Bostr.25375s0027, Bostr.7867s0680, Bostr.2128s0056, Bostr.25542s0084, Bostr.5325s0095, Bostr.27895s0151, Bostr.24513s0223, Bostr.5022s0024, Bostr.26833s0231,
Bostr.9345s0063, Bostr.28625s0259, Bostr.13671s0376, Bostr.29514s0039, Bostr.18351s0071, Bostr.10273s0137, Bostr.23794s0722, Bostr.23794s0671, Bostr.0568s0001, Bostr.15774s0291, Bostr.15654s0055, Bostr.7128s0337, Bostr.7128s0543, Bostr.21132s0015, Bostr.12302s0053, Bostr.2902s0140, Bostr.1460s0040, Bostr.14477s0001, Bostr.26833s0800, Bostr.23794s0062, Bostr.0568s0499, Bostr.26675s0081, Bostr.5763s0026, Bostr.25542s0203, Bostr.29246s0047,
Bostr.0597s0177, Bostr.20505s0014, Bostr.25219s0491, Bostr.20903s0115, Bostr.0597s0015, Bostr.3751s0031, Bostr.27991s0211, Bostr.7867s0593, Bostr.19424s0622, Bostr.20903s0056, Bostr.9345s0012, Bostr.2983s0058, Bostr.0568s0372, Bostr.13671s0346, Bostr.10273s0202, Bostr.26833s0364, Bostr.19424s0223, Bostr.2902s0181, Bostr.15774s0279, Bostr.13083s0016, Bostr.12659s0002, Bostr.8046s0001, Bostr.9638s0090, Bostr.26527s0191, Bostr.26833s0287,
Bostr.2902s0296, Bostr.26675s0372, Bostr.3148s0001, Bostr.13129s0042, Bostr.13129s0336, Bostr.22252s0157, Bostr.20129s0535, Bostr.19424s0386, Bostr.7903s0101, Bostr.12659s0273, Bostr.25281s0001, Bostr.15774s0163, Bostr.10273s0430, Bostr.19424s0466, Bostr.12302s0074, Bostr.15774s0232, Bostr.13208s0032, Bostr.7128s0457, Bostr.6864s0008, Bostr.7903s0138, Bostr.25463s0134, Bostr.7365s0059, Bostr.13158s0361, Bostr.30275s0410, Bostr.7128s0044,
Bostr.19424s1076, Bostr.18473s0130, Bostr.13175s0021, Bostr.18351s0017, Bostr.9017s0025, Bostr.13671s0246, Bostr.2128s0008, Bostr.3359s0179, Bostr.12659s0073, Bostr.20129s0235, Bostr.29223s0056, Bostr.18473s0080, Bostr.7867s0615, Bostr.20129s0075, Bostr.26833s0232, Bostr.7903s0097, Bostr.25993s0452, Bostr.7867s1293, Bostr.7867s1376, Bostr.25993s0411, Bostr.26326s0113, Bostr.10040s0284, Bostr.3148s0225, Bostr.0568s0474, Bostr.15697s0098,
Bostr.3148s0214, Bostr.0556s0683, Bostr.13671s0332, Bostr.22157s0157, Bostr.0556s0119
